Glycosylphosphatidylinositol-anchor biosynthesis in Fischerella major NIES-592

Class: Glycolipid biosynthesis. Proteins placed by automatic annotation (unreviewed entries).

Other members. Genes: NIES592_04825 (A0A1U7H2Q5), NIES592_04805 (A0A1U7H2Y0)
